A KEGG organism pathway
Organism: Brevibacillus sedimenti (Prokaryotes > Bacteria > Bacilli > Brevibacillus)
Genes are placed on KEGG's reference pathway by orthology. The organism may not use every step.
Only part of this genome's gene assignments is listed here.

[Reactions]
- 1D-myo-Inositol 3-phosphate => myo-Inositol. 1D-myo-Inositol 3-phosphate + H2O <=> myo-Inositol + Orthophosphate (R01187, EC 3.1.3.25). Catalysed by myo-inositol-1(or 4)-monophosphatase: IRT44_01000, IRT44_01200.
- Inositol 1-phosphate => myo-Inositol. Inositol 1-phosphate + H2O <=> myo-Inositol + Orthophosphate (R01185, EC 3.1.3.25). Catalysed by myo-inositol-1(or 4)-monophosphatase: IRT44_01000, IRT44_01200.
- myo-Inositol <=> 2,4,6/3,5-Pentahydroxycyclohexanone. myo-Inositol + NAD+ <=> 2,4,6/3,5-Pentahydroxycyclohexanone + NADH + H+ (R01183, EC 1.1.1.18). Catalysed by myo-inositol 2-dehydrogenase / D-chiro-inositol 1-dehydrogenase: IRT44_18975.
- 2,4,6/3,5-Pentahydroxycyclohexanone <=> 3D-3,5/4-Trihydroxycyclohexane-1,2-dione. 2,4,6/3,5-Pentahydroxycyclohexanone <=> 3D-3,5/4-Trihydroxycyclohexane-1,2-dione + H2O (R02782, EC 4.2.1.44). Catalysed by inosose dehydratase: iolE (IRT44_18945).
- 3D-3,5/4-Trihydroxycyclohexane-1,2-dione => 5-Deoxy-D-glucuronate. 3D-3,5/4-Trihydroxycyclohexane-1,2-dione + H2O <=> 5-Deoxy-D-glucuronate (R08603, EC 3.7.1.22). Catalysed by 3D-(3,5/4)-trihydroxycyclohexane-1,2-dione acylhydrolase (decyclizing): iolD (IRT44_18950).
- 5-Deoxy-D-glucuronate <=> 2-Deoxy-5-keto-D-gluconic acid (R08503, EC 5.3.1.30). Catalysed by 5-deoxy-glucuronate isomerase: iolB (IRT44_18940).
- 2-Deoxy-5-keto-D-gluconic acid => 2-Deoxy-5-keto-D-gluconic acid 6-phosphate. 2-Deoxy-5-keto-D-gluconic acid + ATP <=> 2-Deoxy-5-keto-D-gluconic acid 6-phosphate + ADP (R05661, EC 2.7.1.92). Catalysed by 5-dehydro-2-deoxygluconokinase: iolC (IRT44_18935).
- 3-Oxopropanoate => Acetyl-CoA. 3-Oxopropanoate + CoA + NAD+ <=> Acetyl-CoA + CO2 + NADH + H+ (R00705, EC 1.2.1.18, 1.2.1.27). Catalysed by malonate-semialdehyde dehydrogenase (acetylating) / methylmalonate-semialdehyde dehydrogenase: IRT44_15605.
- 3-Oxopropanoate => Acetyl-CoA. 3-Oxopropanoate + CoA + NADP+ <=> Acetyl-CoA + CO2 + NADPH + H+ (R00706, EC 1.2.1.18). Catalysed by malonate-semialdehyde dehydrogenase (acetylating) / methylmalonate-semialdehyde dehydrogenase: IRT44_15605.
- Glycerone phosphate => D-Glyceraldehyde 3-phosphate. D-Glyceraldehyde 3-phosphate <=> Glycerone phosphate (R01015, EC 5.3.1.1). Catalysed by triosephosphate isomerase (TIM): IRT44_03225.
- myo-Inositol 4-phosphate => myo-Inositol. myo-Inositol 4-phosphate + H2O <=> myo-Inositol + Orthophosphate (R01186, EC 3.1.3.25). Catalysed by myo-inositol-1(or 4)-monophosphatase: IRT44_01000, IRT44_01200.
- 1D-chiro-Inositol <=> 1-Keto-D-chiro-inositol. 1D-chiro-Inositol + NAD+ <=> 1-Keto-D-chiro-inositol + NADH + H+ (R09951, EC 1.1.1.369). Catalysed by myo-inositol 2-dehydrogenase / D-chiro-inositol 1-dehydrogenase: IRT44_18975.
- scyllo-Inositol <=> 2,4,6/3,5-Pentahydroxycyclohexanone. scyllo-Inositol + NAD+ <=> 2,4,6/3,5-Pentahydroxycyclohexanone + NADH + H+ (R09953, EC 1.1.1.370). Catalysed by scyllo-inositol 2-dehydrogenase (NAD+): IRT44_18970.

This pathway is Inositol phosphate metabolism - Brevibacillus sedimenti.
KEGG pathway ased00562
Class: Metabolism > Carbohydrate metabolism
